Organism: Avicennia marina
Source: MapMan bin assignment (PLAZA 5.0)

Genes assigned to this bin (1):
- MSTRG.25034

MapMan bin: RNA biosynthesis > RNA polymerase II-dependent transcription > RNA polymerase-II assembly and nuclear import > nuclear import factor (GPN2/QQT1)
Identifier: 15.3.1.4
Parent bin: RNA biosynthesis > RNA polymerase II-dependent transcription > RNA polymerase-II assembly and nuclear import
